Monobactam biosynthesis - Blautia hydrogenotrophica
KEGG pathway bhv00261
Organism: Blautia hydrogenotrophica (Prokaryotes > Bacteria > Clostridia > Blautia)
Projected from a reference pathway through KEGG orthologs, so not all of it need apply to this organism.
Class: Metabolism > Biosynthesis of other secondary metabolites

[Reactions]
- L-Aspartate => 4-Phospho-L-aspartate. ATP + L-Aspartate <=> ADP + 4-Phospho-L-aspartate (R00480, EC 2.7.2.4). Catalysed by aspartate kinase: yclM (BLHYD_08150).
- Pyruvate + L-Aspartate 4-semialdehyde => (2S,4S)-4-Hydroxy-2,3,4,5-tetrahydrodipicolinate. L-Aspartate 4-semialdehyde + Pyruvate <=> (2S,4S)-4-Hydroxy-2,3,4,5-tetrahydrodipicolinate + H2O (R10147, EC 4.3.3.7). Catalysed by 4-hydroxy-tetrahydrodipicolinate synthase: dapA_1 (BLHYD_01950), dapA_2 (BLHYD_03400), nanA_1 (BLHYD_07910), dapA_4 (BLHYD_11520), dapA_5 (BLHYD_13660), dapA_6 (BLHYD_13730).
- (2S,4S)-4-Hydroxy-2,3,4,5-tetrahydrodipicolinate => 2,3,4,5-Tetrahydrodipicolinate. 2,3,4,5-Tetrahydrodipicolinate + NAD+ + H2O <=> (2S,4S)-4-Hydroxy-2,3,4,5-tetrahydrodipicolinate + NADH + H+ (R04198, EC 1.17.1.8). Catalysed by 4-hydroxy-tetrahydrodipicolinate reductase: dapB (BLHYD_03410).
- (2S,4S)-4-Hydroxy-2,3,4,5-tetrahydrodipicolinate => 2,3,4,5-Tetrahydrodipicolinate. 2,3,4,5-Tetrahydrodipicolinate + NADP+ + H2O <=> (2S,4S)-4-Hydroxy-2,3,4,5-tetrahydrodipicolinate + NADPH + H+ (R04199, EC 1.17.1.8). Catalysed by 4-hydroxy-tetrahydrodipicolinate reductase: dapB.

[Other genes on the map]
- asd2 (BLHYD_17720): Aspartate-semialdehyde dehydrogenase 2 [K00133; EC 1.2.1.11]
